A KEGG organism pathway
Organism: Desulfovibrio ferrophilus (Prokaryotes > Bacteria > Thermodesulfobacteriota > Desulfovibrio)
Genes are placed on KEGG's reference pathway by orthology. The organism may not use every step.

[Genes]
DFE_2272: heat shock protein Hsp90 [K04079]
DFE_t0014: tRNA-Met [K14230]
DFE_t0015: tRNA-Met [K14230]
DFE_t0039: tRNA-Met [K14230]
DFE_t0040: tRNA-Met [K14230]
DFE_0435: chaperone protein DnaK [K04043]
groEL (DFE_3110): molecular chaperone GroEL [K04077; EC 5.6.1.7]

This pathway is Integrated stress response (ISR) signaling pathway - Desulfovibrio ferrophilus.
KEGG pathway dfl04156
Class: Cellular Processes > Cell growth and death
